# Pentose phosphate pathway - Streptomyces roseicoloratus
KEGG pathway sroc00030
Organism: Streptomyces roseicoloratus (Prokaryotes > Bacteria > Actinomycetota > Streptomyces)
Projected from a reference pathway through KEGG orthologs, so not all of it need apply to this organism.
Class: Metabolism > Carbohydrate metabolism

[Pentose phosphate pathway, non-oxidative phase, fructose-6P => ribose-5P (module M00007, complete in this genome)]
1. D-Fructose 6-phosphate + D-Glyceraldehyde 3-phosphate <=> D-Erythrose 4-phosphate + D-Xylulose 5-phosphate (R01067, EC 2.2.1.1). Catalysed by transketolase: RGF97_02755, RGF97_02760, RGF97_03300, RGF97_22085, RGF97_22090, tkt (RGF97_26515).
2. D-Erythrose 4-phosphate + D-Fructose 6-phosphate <=> Sedoheptulose 7-phosphate + D-Glyceraldehyde 3-phosphate. Sedoheptulose 7-phosphate + D-Glyceraldehyde 3-phosphate <=> D-Erythrose 4-phosphate + D-Fructose 6-phosphate (R08575, EC 2.2.1.2). Catalysed by transaldolase: tal (RGF97_26510).
3. Sedoheptulose 7-phosphate + D-Glyceraldehyde 3-phosphate <=> D-Ribose 5-phosphate + D-Xylulose 5-phosphate (R01641, EC 2.2.1.1). Catalysed by transketolase: RGF97_02755, RGF97_02760, RGF97_03300, RGF97_22085, RGF97_22090, tkt.
4. D-Xylulose 5-phosphate <=> D-Ribulose 5-phosphate. D-Ribulose 5-phosphate <=> D-Xylulose 5-phosphate (R01529, EC 5.1.3.1). Catalysed by ribulose-phosphate 3-epimerase: rpe (RGF97_28745).
5. D-Ribulose 5-phosphate <=> D-Ribose 5-phosphate. D-Ribose 5-phosphate <=> D-Ribulose 5-phosphate (R01056, EC 5.3.1.6). Catalysed by ribose 5-phosphate isomerase B: RGF97_22790.

[Pentose phosphate pathway (Pentose phosphate cycle) (module M00004, partly present)]
1. beta-D-Glucose 6-phosphate => D-Glucono-1,5-lactone 6-phosphate. Reaction R02736 or R10907. No gene is listed for this step.
2. D-Glucono-1,5-lactone 6-phosphate => 6-Phospho-D-gluconate. D-Glucono-1,5-lactone 6-phosphate + H2O <=> 6-Phospho-D-gluconate (R02035, EC 3.1.1.31). Catalysed by 6-phosphogluconolactonase: pgl (RGF97_26495).
3. 6-Phospho-D-gluconate => D-Ribulose 5-phosphate. 6-Phospho-D-gluconate + NADP+ <=> D-Ribulose 5-phosphate + CO2 + NADPH + H+ (R01528, EC 1.1.1.44). Catalysed by 6-phosphogluconate dehydrogenase: gnd (RGF97_16310). Alternatively: 6-Phospho-D-gluconate + NAD+ <=> D-Ribulose 5-phosphate + CO2 + NADH + H+ (R10221, EC 1.1.1.343). Catalysed by 6-phosphogluconate dehydrogenase: gnd.
4. D-Ribulose 5-phosphate <=> D-Xylulose 5-phosphate. Reaction R01529 (rpe), as in step 4 of module M00007.
5. From the product of step 3: D-Ribulose 5-phosphate <=> D-Ribose 5-phosphate. Reaction R01056 (RGF97_22790), as in step 5 of module M00007.
6. D-Ribose 5-phosphate + D-Xylulose 5-phosphate <=> Sedoheptulose 7-phosphate + D-Glyceraldehyde 3-phosphate. Reaction R01641 (RGF97_02755, RGF97_02760, RGF97_03300, RGF97_22085, RGF97_22090, tkt), as in step 3 of module M00007.
7. Sedoheptulose 7-phosphate + D-Glyceraldehyde 3-phosphate <=> D-Erythrose 4-phosphate + D-Fructose 6-phosphate. Reaction R08575 (tal), as in step 2 of module M00007.
8. D-Erythrose 4-phosphate + D-Xylulose 5-phosphate <=> D-Fructose 6-phosphate + D-Glyceraldehyde 3-phosphate. Reaction R01067 (RGF97_02755, RGF97_02760, RGF97_03300, RGF97_22085, RGF97_22090, tkt), as in step 1 of module M00007.
9. D-Fructose 6-phosphate <=> alpha-D-Glucose 6-phosphate. alpha-D-Glucose 6-phosphate <=> D-Fructose 6-phosphate (R13199, EC 5.3.1.9). Catalysed by glucose-6-phosphate isomerase: pgi (RGF97_26480).
10. alpha-D-Glucose 6-phosphate <=> beta-D-Glucose 6-phosphate (R02739, EC 5.3.1.9). Catalysed by glucose-6-phosphate isomerase: pgi.

[Formaldehyde assimilation, ribulose monophosphate pathway (module M00345, partly present)]
1. D-Ribulose 5-phosphate + Formaldehyde <=> D-arabino-Hex-3-ulose 6-phosphate. Reaction R05338. No gene is listed for this step.
2. D-arabino-Hex-3-ulose 6-phosphate <=> D-Fructose 6-phosphate. Reaction R05339. No gene is listed for this step.
3. D-Fructose 6-phosphate => D-Fructose 1,6-bisphosphate. ATP + D-Fructose 6-phosphate <=> ADP + D-Fructose 1,6-bisphosphate (R00756, EC 2.7.1.11). Catalysed by ATP-dependent phosphofructokinase / diphosphate-dependent phosphofructokinase: RGF97_09100, RGF97_29825.
4. D-Fructose 1,6-bisphosphate <=> D-Glyceraldehyde 3-phosphate. D-Fructose 1,6-bisphosphate <=> Glycerone phosphate + D-Glyceraldehyde 3-phosphate (R01068, EC 4.1.2.13). Catalysed by fructose-bisphosphate aldolase, class II: fbaA (RGF97_17495).

[Further reactions]
  D-Ribose 5-phosphate <=> 5-Phospho-alpha-D-ribose 1-diphosphate. ATP + D-Ribose 5-phosphate <=> AMP + 5-Phospho-alpha-D-ribose 1-diphosphate (R01049, EC 2.7.6.1). Catalysed by ribose-phosphate pyrophosphokinase: RGF97_19915.
  2-Dehydro-3-deoxy-D-gluconate => 2-Dehydro-3-deoxy-6-phospho-D-gluconate. ATP + 2-Dehydro-3-deoxy-D-gluconate <=> ADP + 2-Dehydro-3-deoxy-6-phospho-D-gluconate (R01541, EC 2.7.1.45). Catalysed by 2-dehydro-3-deoxygluconokinase: RGF97_11215.
  D-Fructose 6-phosphate <=> D-Fructose 1,6-bisphosphate. Diphosphate + D-Fructose 6-phosphate <=> Orthophosphate + D-Fructose 1,6-bisphosphate (R00764, EC 2.7.1.90). Catalysed by ATP-dependent phosphofructokinase / diphosphate-dependent phosphofructokinase: RGF97_09100, RGF97_29825.
  D-Fructose 1,6-bisphosphate => D-Fructose 6-phosphate. D-Fructose 1,6-bisphosphate + H2O <=> D-Fructose 6-phosphate + Orthophosphate (R00762, EC 3.1.3.11). Catalysed by fructose-1,6-bisphosphatase II: glpX (RGF97_10910).
  alpha-D-Glucose 6-phosphate <=> beta-D-Fructose 6-phosphate (R02740, EC 5.3.1.9). Catalysed by glucose-6-phosphate isomerase: pgi.
  D-Gluconic acid => 6-Phospho-D-gluconate. ATP + D-Gluconic acid <=> ADP + 6-Phospho-D-gluconate (R01737, EC 2.7.1.12). Catalysed by gluconokinase: RGF97_27635.
  D-Glucono-1,5-lactone => D-Gluconic acid. D-Glucono-1,5-lactone + H2O <=> D-Gluconic acid (R01519, EC 3.1.1.17). Catalysed by gluconolactonase: RGF97_00230.
  beta-D-Glucose <=> D-Glucono-1,5-lactone. beta-D-Glucose + NAD+ <=> D-Glucono-1,5-lactone + NADH + H+ (R01520, EC 1.1.1.47). Catalysed by glucose 1-dehydrogenase: RGF97_02430.
  beta-D-Glucose <=> D-Glucono-1,5-lactone. beta-D-Glucose + NADP+ <=> D-Glucono-1,5-lactone + NADPH + H+ (R01521, EC 1.1.1.47). Catalysed by glucose 1-dehydrogenase: RGF97_02430.
  2-Deoxy-D-ribose 5-phosphate <=> D-Glyceraldehyde 3-phosphate. 2-Deoxy-D-ribose 5-phosphate <=> D-Glyceraldehyde 3-phosphate + Acetaldehyde (R01066, EC 4.1.2.4). Catalysed by deoxyribose-phosphate aldolase: deoC (RGF97_11670).

[Modules complete in this genome]
  PRPP biosynthesis, ribose-5P => PRPP (M00005)
  Pentose phosphate pathway, non-oxidative phase, fructose-6P => ribose-5P (M00007)
